MapMan bin: Protein homeostasis > proteolysis > serine-type peptidase activities
Species: Erigeron canadensis
Database: MapMan bin assignment (PLAZA 5.0)
Identifier: 19.4.2
Parent bin: Protein homeostasis > proteolysis
Child terms with annotated genes: Protein homeostasis > proteolysis > serine-type peptidase activities > S8-class protease (subtilisin) families (31); Protein homeostasis > proteolysis > serine-type peptidase activities > S9-class plastidial glutamyl peptidase (CGEP) (3); Protein homeostasis > proteolysis > serine-type peptidase activities > S10-class serine carboxypeptidase (SCPL) (59); Protein homeostasis > proteolysis > serine-type peptidase activities > S1-class protease (Deg) (12); Protein homeostasis > proteolysis > serine-type peptidase activities > S16-class protease (LON) (8); Protein homeostasis > proteolysis > serine-type peptidase activities > S49-class plastidial protease (SppA) (2); Protein homeostasis > proteolysis > serine-type peptidase activities > S54-class protease (RBL)) (16); Protein homeostasis > proteolysis > serine-type peptidase activities > S28-class serine carboxypeptidase (10); Protein homeostasis > proteolysis > serine-type peptidase activities > mitochondrion Clp-type protease complex (4); Protein homeostasis > proteolysis > serine-type peptidase activities > chloroplast Clp-type protease complex (15)

Protein homeostasis > proteolysis > serine-type peptidase activities > S8-class protease (subtilisin) families (31):
ECA232G2084, ECA232G2464, ECA232G4482, ECA232G4611, ECA232G4702, ECA233G2031, ECA233G4276, ECA233G4861, ECA233G5223, ECA234G0006, ECA234G0008, ECA234G1988, ECA234G2417, ECA234G3091, ECA234G4072, ECA234G4306, ECA236G0777, ECA236G1637, ECA236G3518, ECA238G1135, ECA238G1497, ECA238G1715, ECA238G2257, ECA238G2993, ECA240G3176,
ECA240G3494, ECA246G3251, ECA247G0984, ECA247G1429, ECA248G0091, ECA248G2024

Protein homeostasis > proteolysis > serine-type peptidase activities > S9-class plastidial glutamyl peptidase (CGEP) (3):
ECA232G0051, ECA232G2110, ECA236G4246

Protein homeostasis > proteolysis > serine-type peptidase activities > S10-class serine carboxypeptidase (SCPL) (59):
- ECA238G1603
- ECA238G0270
- ECA232G3512
- ECA233G0118
- ECA238G0633
- ECA234G4148
- ECA234G0714
- ECA234G2839
- ECA248G3390
- ECA236G1875
- ECA240G2441
- ECA232G0256
- ECA234G3249
- ECA240G4550
- ECA248G0527
- ECA248G1847
- ECA236G4043
- ECA233G1328
- ECA240G3491
- ECA238G4682
- ECA233G4000
- ECA248G0150
- ECA246G1055
- ECA232G0767
- ECA234G1636
- ECA232G3057
- ECA248G2307
- ECA238G4267
- ECA248G0828
- ECA240G4558
- ECA232G0826
- ECA233G2960
- ECA234G4286
- ECA246G3348
- ECA240G3940
- ECA247G1824
- ECA248G1411
- ECA240G1923
- ECA238G4421
- ECA232G1050
- ECA234G4643
- ECA236G4558
- ECA248G0178
- ECA234G0337
- ECA240G3591
- ECA240G1713
- ECA238G4584
- ECA240G4359
- ECA248G0887
- ECA233G0490
- ECA248G3169
- ECA234G0247
- ECA234G3086
- ECA234G4452
- ECA234G1055
- ECA233G2635
- ECA234G1993
- ECA240G4370
- ECA236G3023

Protein homeostasis > proteolysis > serine-type peptidase activities > S1-class protease (Deg) (12):
ECA246G4001, ECA232G4456, ECA236G1178, ECA232G3169, ECA238G4792, ECA232G3699, ECA238G4747, ECA248G0126, ECA232G3461, ECA236G2130, ECA238G2799, ECA248G1218

Protein homeostasis > proteolysis > serine-type peptidase activities > S16-class protease (LON) (8):
ECA232G0130 ECA233G5155 ECA234G1965 ECA240G3842 ECA246G3346 ECA247G0382 ECA247G3883 ECA248G2390

Protein homeostasis > proteolysis > serine-type peptidase activities > S49-class plastidial protease (SppA) (2):
ECA246G4431, ECA246G0130

Protein homeostasis > proteolysis > serine-type peptidase activities > S54-class protease (RBL)) (16):
ECA232G2175, ECA232G3999, ECA233G4084, ECA233G4719, ECA233G4748, ECA233G5952, ECA234G0800, ECA236G1289, ECA236G3352, ECA238G4322, ECA246G0660, ECA246G2061, ECA246G3883, ECA247G2040, ECA247G3352, ECA248G1919

Protein homeostasis > proteolysis > serine-type peptidase activities > S28-class serine carboxypeptidase (10):
ECA234G3423, ECA232G3802, ECA238G4346, ECA233G5806, ECA236G2912, ECA248G3481, ECA233G2269, ECA246G0901, ECA232G1231, ECA232G0467

Protein homeostasis > proteolysis > serine-type peptidase activities > mitochondrion Clp-type protease complex (4):
ECA246G0641, ECA232G1840, ECA238G4406, ECA233G2018

Protein homeostasis > proteolysis > serine-type peptidase activities > chloroplast Clp-type protease complex (15):
ECA232G0344 ECA232G2662 ECA232G4287 ECA233G2977 ECA233G4874 ECA234G3740 ECA236G3844 ECA238G1944 ECA240G0135 ECA240G3639 ECA246G0878 ECA246G4193 ECA247G0940 ECA247G2359 ECA247G2390
